# Protein homeostasis > ubiquitin-proteasome system > membrane-associated protein degradation > lipid droplet-associated protein degradation (LDAD) > substrate-to-CDC48 bridging factor (PUX10)

Organism: Setaria italica
Source: MapMan bin assignment (PLAZA 5.0)

Genes assigned to this bin (1):
- Seita.9G351300

Identifier: 19.2.4.4.1
Parent bin: Protein homeostasis > ubiquitin-proteasome system > membrane-associated protein degradation > lipid droplet-associated protein degradation (LDAD)
